Pyrophosphate hydrolysis

Organism: Schizosaccharomyces pombe
Source: Reactome R-SPO-71737; GO: diphosphate metabolic process (GO:0071344)

Inferred computationally, by protein orthology, from the curated human pathway; names of forms and residue numbers follow that pathway's proteins.

References, PMID: 30030002, 6120771

Parent pathway: Metabolism

Steps (the source gives no order):

(1) PPA1 hydrolyzes pyrophosphate to orthophosphate
Equation: H2O + PPi => 2 Pi
Location: cytosol
Catalysed by: PPA1 dimer, inorganic diphosphate phosphatase activity (EC 3.6.1.1)
Positive regulators: Mg2+
Where:
  PPA1 dimer = complex of 2 Homologues of PPA1
  Homologues of PPA1 = any of PPA1 (ipp1), PPA1 (ceo2)
References, PMID: 4130389, 6022858, 656444
Follows, from another pathway: UTP + D-glucose 1-phosphate => pyrophosphate + UDP-glucose (in Glycogen synthesis); Activation of inorganic sulfate forms APS (in Transport and metabolism of PAPS); XMP + L-Glutamine + ATP + H2O => GMP + L-Glutamate + AMP + pyrophosphate (in Purine ribonucleoside monophosphate biosynthesis); Adenine + PRPP => AMP + PPi (in Purine salvage); aspartate + glutamine + ATP <=> asparagine + glutamate + AMP + pyrophosphate [ASNS] (in Aspartate and asparagine metabolism); acetate + CoA + ATP => acetyl-CoA + AMP + pyrophosphate [cytosolic] (in Ethanol oxidation)

(2) pyrophosphate + H2O => 2 orthophosphate [mitochondrial]
Equation: PPi + H2O => 2 Pi
Location: mitochondrial matrix
Catalysed by: PPA2 dimer, inorganic diphosphate phosphatase activity (EC 3.6.1.1)
Positive regulators: Mg2+
Where:
  PPA2 dimer = complex of 2 PPA2 (ipp1)
References, PMID: 16300924

Participating genes (2): ceo2, ipp1